Pentose and glucuronate interconversions - Psychroserpens ponticola
KEGG pathway ppon00040
Organism: Psychroserpens ponticola (Prokaryotes > Bacteria > Bacteroidota > Psychroserpens)
Genes are placed on KEGG's reference pathway by orthology. The organism may not use every step.
Class: Metabolism > Carbohydrate metabolism

Reactions:
- UDP-glucose <=> UDP-glucuronate. UDP-glucose + H2O + 2 NAD+ <=> UDP-glucuronate + 2 NADH + 2 H+ (R00286, EC 1.1.1.22). Catalysed by UDPglucose 6-dehydrogenase: MUN68_016435.
- 4-Deoxy-L-threo-hex-4-enopyranuronate <=> 5-Dehydro-4-deoxy-D-glucuronate (R13196, EC 4.2.99.25). Catalysed by unsaturated pyranuronate lyase: MUN68_012550.
- D-Ribulose 5-phosphate <=> D-Xylulose 5-phosphate (R01529, EC 5.1.3.1). Catalysed by ribulose-phosphate 3-epimerase: rpe (MUN68_013730).
